# One carbon pool by folate - Gavialis gangeticus (Gharial)
KEGG pathway ggn00670
Organism: Gavialis gangeticus (Gharial) (Eukaryotes > Animals > Reptiles > Crocodylia)
Projected from a reference pathway through KEGG orthologs, so not all of it need apply to this organism.
Class: Metabolism > Metabolism of cofactors and vitamins

C1-unit interconversion, eukaryotes (module M00141, complete in this genome):
Step 1: Tetrahydrofolate <=> 5,10-Methylenetetrahydrofolate. 5,10-Methylenetetrahydrofolate + Glycine + H2O <=> Tetrahydrofolate + L-Serine (R00945, EC 2.1.2.1). Catalysed by glycine hydroxymethyltransferase: SHMT2 (109288944), SHMT1 (109294365).
Step 2: 5,10-Methylenetetrahydrofolate <=> 5,10-Methenyltetrahydrofolate. 5,10-Methylenetetrahydrofolate + NADP+ <=> 5,10-Methenyltetrahydrofolate + NADPH (R01220, EC 1.5.1.5). Catalysed by methylenetetrahydrofolate dehydrogenase (NADP+) / methenyltetrahydrofolate cyclohydrolase / formyltetrahydrofolate synthetase: MTHFD1 (109298383). Alternatively: 5,10-Methylenetetrahydrofolate + NAD+ <=> 5,10-Methenyltetrahydrofolate + NADH (R01218, EC 1.5.1.15). Catalysed by methylenetetrahydrofolate dehydrogenase(NAD+) / 5,10-methenyltetrahydrofolate cyclohydrolase: MTHFD2 (109295449), MTHFD2L (109297131).
Step 3: 5,10-Methenyltetrahydrofolate <=> 10-Formyltetrahydrofolate. 5,10-Methenyltetrahydrofolate + H2O <=> 10-Formyltetrahydrofolate + H+ (R01655, EC 3.5.4.9). Catalysed by methylenetetrahydrofolate dehydrogenase (NADP+) / methenyltetrahydrofolate cyclohydrolase / formyltetrahydrofolate synthetase: MTHFD1; methylenetetrahydrofolate dehydrogenase(NAD+) / 5,10-methenyltetrahydrofolate cyclohydrolase: MTHFD2, MTHFD2L.
Step 4: 10-Formyltetrahydrofolate <=> Tetrahydrofolate. Tetrahydrofolate + Formate + ATP <=> ADP + Orthophosphate + 10-Formyltetrahydrofolate (R00943, EC 6.3.4.3). Catalysed by methylenetetrahydrofolate dehydrogenase (NADP+) / methenyltetrahydrofolate cyclohydrolase / formyltetrahydrofolate synthetase: MTHFD1; monofunctional C1-tetrahydrofolate synthase, mitochondrial: MTHFD1L (109304727).

Methionine degradation (module M00035, complete in this genome):
Step 1: L-Methionine => S-Adenosyl-L-methionine. Orthophosphate + Diphosphate + S-Adenosyl-L-methionine <=> ATP + L-Methionine + H2O (R00177, EC 2.5.1.6). Catalysed by S-adenosylmethionine synthetase: MAT1A (109287334), MAT2B (109290108), MAT2A (109295522), 109297419.
Step 2: S-Adenosyl-L-methionine => S-Adenosyl-L-homocysteine. Reaction R04858. No gene is listed for this step.
Step 3: S-Adenosyl-L-homocysteine => L-Homocysteine. S-Adenosyl-L-homocysteine + H2O <=> Adenosine + L-Homocysteine (R00192, EC 3.13.2.1). Catalysed by adenosylhomocysteinase: AHCYL2 (109292286), AHCY (109294635), AHCYL1 (109295184).
Step 4: L-Serine + L-Homocysteine => L-Cystathionine. L-Serine + L-Homocysteine <=> L-Cystathionine + H2O (R01290, EC 4.2.1.22). Catalysed by cystathionine beta-synthase: 109302314, 109302962.

Betaine biosynthesis, choline => betaine (module M00555, complete in this genome):
Step 1: Choline => Betaine aldehyde. Choline + Acceptor <=> Betaine aldehyde + Reduced acceptor (R01025, EC 1.1.99.1). Catalysed by choline dehydrogenase: CHDH (109289108).
Step 2: Betaine aldehyde => Betaine. Betaine aldehyde + NAD+ + H2O <=> Betaine + NADH + 2 H+ (R02565, EC 1.2.1.8). Catalysed by aldehyde dehydrogenase family 7 member A1: ALDH7A1 (109297204). Alternatively: Betaine aldehyde + NADP+ + H2O <=> Betaine + NADPH + 2 H+ (R02566, EC 1.2.1.8). Catalysed by aldehyde dehydrogenase family 7 member A1: ALDH7A1.

Betaine metabolism, animals, betaine => glycine (module M00974, complete in this genome):
Step 1: Betaine => N,N-Dimethylglycine. Betaine + L-Homocysteine <=> N,N-Dimethylglycine + L-Methionine (R02821, EC 2.1.1.5). Catalysed by betaine-homocysteine S-methyltransferase: 109297738.
Step 2: N,N-Dimethylglycine => Sarcosine. N,N-Dimethylglycine + Tetrahydrofolate + Electron-transferring flavoprotein <=> Sarcosine + 5,10-Methylenetetrahydrofolate + Reduced electron-transferring flavoprotein (R01565, EC 1.5.8.4). Catalysed by dimethylglycine dehydrogenase: DMGDH (109297739).
Step 3: Sarcosine => Glycine. Sarcosine + Tetrahydrofolate + Electron-transferring flavoprotein <=> Glycine + 5,10-Methylenetetrahydrofolate + Reduced electron-transferring flavoprotein (R00611, EC 1.5.8.3). Catalysed by sarcosine dehydrogenase: SARDH (109293014).

Further reactions:
* L-Cystathionine => L-Cysteine. L-Cystathionine + H2O <=> L-Cysteine + Ammonia + 2-Oxobutanoate (R01001, EC 4.4.1.1). Catalysed by cystathionine gamma-lyase: CTH (109305411).
* 5-Methyltetrahydrofolate <=> Tetrahydrofolate. 5-Methyltetrahydrofolate + L-Homocysteine <=> Tetrahydrofolate + L-Methionine (R00946, EC 2.1.1.13). Catalysed by 5-methyltetrahydrofolate--homocysteine methyltransferase: MTR (109304510).
* Tetrahydrofolate <=> 5,10-Methylenetetrahydrofolate. [Protein]-S8-aminomethyldihydrolipoyllysine + Tetrahydrofolate <=> Dihydrolipoylprotein + 5,10-Methylenetetrahydrofolate + Ammonia (R04125, EC 2.1.2.10). Catalysed by glycine cleavage system T protein (aminomethyltransferase): AMT (109289188).
* 5,10-Methylenetetrahydrofolate => 5-Methyltetrahydrofolate. 5-Methyltetrahydrofolate + NADP+ <=> 5,10-Methylenetetrahydrofolate + NADPH + H+ (R01224, EC 1.5.1.53). Catalysed by methylenetetrahydrofolate reductase (NADPH): MTHFR (109293666).
* 5,10-Methylenetetrahydrofolate <=> Dihydrofolate. dUMP + 5,10-Methylenetetrahydrofolate <=> Dihydrofolate + dTMP (R02101, EC 2.1.1.45). Catalysed by thymidylate synthase: TYMS (109303757).
* Dihydrofolate <=> Tetrahydrofolate. Tetrahydrofolate + NAD+ <=> Dihydrofolate + NADH + H+ (R00936, EC 1.5.1.3). Catalysed by dihydrofolate reductase: DHFR (109297281).
* Dihydrofolate <=> Tetrahydrofolate. Tetrahydrofolate + NADP+ <=> Dihydrofolate + NADPH + H+ (R00939, EC 1.5.1.3). Catalysed by dihydrofolate reductase: DHFR.
* 5,10-Methenyltetrahydrofolate => Folinic acid. Folinic acid <=> 5,10-Methenyltetrahydrofolate + H2O (R02300, EC 2.1.2.10). Catalysed by glycine cleavage system T protein (aminomethyltransferase): AMT.
* Folinic acid => 5,10-Methenyltetrahydrofolate. ATP + Folinic acid + H+ <=> ADP + Orthophosphate + 5,10-Methenyltetrahydrofolate (R02301, EC 6.3.3.2). Catalysed by 5-formyltetrahydrofolate cyclo-ligase: 109288527.
* 5,10-Methenyltetrahydrofolate <=> 5-Formiminotetrahydrofolate. 5-Formiminotetrahydrofolate + H+ <=> 5,10-Methenyltetrahydrofolate + Ammonia (R02302, EC 4.3.1.4). Catalysed by glutamate formiminotransferase / formiminotetrahydrofolate cyclodeaminase: FTCD (109301918).
* 5-Formiminotetrahydrofolate <=> Tetrahydrofolate. 5-Formiminotetrahydrofolate + L-Glutamate <=> Tetrahydrofolate + N-Formimino-L-glutamate (R02287, EC 2.1.2.5). Catalysed by glutamate formiminotransferase / formiminotetrahydrofolate cyclodeaminase: FTCD.
* 5,10-Methenyltetrahydrofolate => Tetrahydrofolate. 5'-Phosphoribosylglycinamide + 5,10-Methenyltetrahydrofolate + H2O <=> 5'-Phosphoribosyl-N-formylglycinamide + Tetrahydrofolate (R04326, EC 2.1.2.2). Catalysed by phosphoribosylamine--glycine ligase / phosphoribosylglycinamide formyltransferase / phosphoribosylformylglycinamidine cyclo-ligase: 109302469, GART (109302471).
* Folinic acid => Tetrahydrofolate. Folinic acid + L-Glutamate <=> Tetrahydrofolate + N-Formyl-L-glutamate (R03189, EC 2.1.2.5). Catalysed by glutamate formiminotransferase / formiminotetrahydrofolate cyclodeaminase: FTCD.
* 10-Formyltetrahydrofolate <=> Tetrahydrofolate. 10-Formyltetrahydrofolate + 5'-Phosphoribosylglycinamide <=> Tetrahydrofolate + 5'-Phosphoribosyl-N-formylglycinamide (R04325, EC 2.1.2.2). Catalysed by phosphoribosylamine--glycine ligase / phosphoribosylglycinamide formyltransferase / phosphoribosylformylglycinamidine cyclo-ligase: 109302469, GART.
* 10-Formyltetrahydrofolate <=> Tetrahydrofolate. 10-Formyltetrahydrofolate + 1-(5'-Phosphoribosyl)-5-amino-4-imidazolecarboxamide <=> Tetrahydrofolate + 1-(5'-Phosphoribosyl)-5-formamido-4-imidazolecarboxamide (R04560, EC 2.1.2.3). Catalysed by phosphoribosylaminoimidazolecarboxamide formyltransferase / IMP cyclohydrolase: ATIC (109301971).
* Glycine + S-Adenosyl-L-methionine => Sarcosine + S-Adenosyl-L-homocysteine. S-Adenosyl-L-methionine + Glycine <=> S-Adenosyl-L-homocysteine + Sarcosine (R00367, EC 2.1.1.20). Catalysed by glycine N-methyltransferase: 109304209.
* Folate => Tetrahydrofolate. Tetrahydrofolate + 2 NAD+ <=> Folate + 2 NADH + 2 H+ (R00937, EC 1.5.1.3). Catalysed by dihydrofolate reductase: DHFR.
* Folate => Tetrahydrofolate. Tetrahydrofolate + 2 NADP+ <=> Folate + 2 NADPH + 2 H+ (R00940, EC 1.5.1.3). Catalysed by dihydrofolate reductase: DHFR.
* Folate <=> Dihydrofolate. Dihydrofolate + NAD+ <=> Folate + NADH + H+ (R02235, EC 1.5.1.3). Catalysed by dihydrofolate reductase: DHFR.
* Folate <=> Dihydrofolate. Dihydrofolate + NADP+ <=> Folate + NADPH + H+ (R02236, EC 1.5.1.3). Catalysed by dihydrofolate reductase: DHFR.

Other genes on the map:
* GLDC (109297649): glycine dehydrogenase (decarboxylating), mitochondrial [K00281; EC 1.4.4.2]
* DLD (109292126): dihydrolipoyl dehydrogenase, mitochondrial [K00382; EC 1.8.1.4]
* GCSH (109289471): glycine cleavage system H protein, mitochondrial isoform X1 [K02437]

Modules complete in this genome:
* Methionine degradation (M00035)
* C1-unit interconversion, eukaryotes (M00141)
* Cysteine biosynthesis, homocysteine + serine => cysteine (M00338)
* Betaine biosynthesis, choline => betaine (M00555)
* Glycine cleavage system (M00621)
* Betaine metabolism, animals, betaine => glycine (M00974)
